A KEGG organism pathway
Organism: Pezoporus occidentalis (night parrot) (Eukaryotes > Animals > Birds > Psittaciformes)
Derived from the reference map by orthology, which does not show that the pathway is active here.
Only part of this genome's gene assignments is listed here.

Interactions and regulation (reference wiring, genes placed by orthology):
* Key: -> activation, -| inhibition, => induced expression, =| repressed expression, --- binding, -+- dissociation, ..> indirect effect, -/- lost interaction, ... state change.
* RAB5A/RAB5B/RAB5C --- PIK3C3
* RAB7A/RAB7B --- RILP
* RILP --- the complex of DYNC1H1 group (DYNC1H1, DYNC1I2, DYNC1I1, DYNLL2, DYNLRB1, DYNLRB2, DYNLT3, DYNLT1, 134170125 [DYNLL]) + DCTN4 group (DCTN4, DCTN5, DCTN6, ACTR1A, ACTR10)
* the complex of DYNC1H1 group + DCTN4 group --- the complex of 134169774 [TUBA] + TUBB1 group (TUBB1, TUBB3, TUBB4B, TUBB6, TUBB, 134163185 [TUBB], 134163188 [TUBB])
* RAB7A/RAB7B --- FYCO1
* FYCO1 --- KIF5B group (KIF5B, KIF5C, KIF5A, KLC4, KLC1)
* KIF5B group --- the complex of 134169774 [TUBA] + TUBB1 group
* EXOC2 --- EXOC4
* PFN2/PFN3/PFN1 -> ACTB/ACTG1/134160300 [ACTB_G1] (indirect effect)
* FLNA -> ACTB/ACTG1/134160300 [ACTB_G1] (indirect effect)
* RALA -> the complex of EXOC2 + EXOC4
* CDC42 -> PAK3 (indirect effect)
* PAK3 -> MYO6; RAF1 (phosphorylation)
* MYO6 -> PIK3CA group (PIK3CA, PIK3CD, PIK3CB, PIK3CG, PIK3C2B, PIK3C2A, PIK3C2G) (indirect effect)
* PIK3CA group is linked to CYTH4 group (CYTH4, CYTH1, CYTH3, 134163837 [CYTH]) via Phosphatidylinositol-3,4,5-trisphosphate
* CYTH4 group -> ARF6
* ARF6 -> ARF1
* ARF1 -> the complex of WASF3/134174856 [WASF3] + BRK1 + CYFIP2/CYFIP1
* the complex of WASF3/134174856 [WASF3] + BRK1 + CYFIP2/CYFIP1 -> ACTR3 group (ACTR3, ACTR3B, ARPC5, ARPC4, ARPC1A, ARPC1B, ARPC2)
* ACTR3 group -> ACTB/ACTG1/134160300 [ACTB_G1]
* RAF1 -> MAP2K1/MAP2K2 (phosphorylation)
* MAP2K1/MAP2K2 -> MAPK1 (phosphorylation)
* MAPK1 -> JUN
* JUN => 134155049 [IL1B]; IL6
* RHOG/134169513 [RHOG] -> ELMO1
* HSP90B1 -> RIPK2
* RIPK2 -> NFKB1 (indirect effect)
* NFKB1 => 134155049 [IL1B]; IL6
* CSE1L -> KPNA1/KPNA4/KPNA3
* KPNA1/KPNA4/KPNA3 -> NFKB1
* LY96 -> the complex of MYD88 + TIRAP
* the complex of MYD88 + TIRAP -> IRAK4
* the complex of 134173475 [TLR2] + 134175987 [TLR6] -> the complex of MYD88 + TIRAP
* the complex of MYD88 + TIRAP -> IRAK4
* SKP1 -> NFKBIA (ubiquitination)
* NFKBIA -+- NFKB1
* MYD88 -> IRAK4
* CTNNB1 -> TCF7
* TCF7 => MYC
* TNFRSF1A -> the complex of TRADD + TRAF2 + 134169366 [BIRC2_3]
* the complex of TRADD + TRAF2 + 134169366 [BIRC2_3] -> the complex of MAP3K7 + TAB1/TAB2/TAB3
* the complex of MAP3K7 + TAB1/TAB2/TAB3 -> the complex of IKBKB + CHUK; MAP2K3; MAP2K4/MAP2K7 (phosphorylation)
* the complex of IKBKB + CHUK phosphorylates NFKBIA
* MAP2K4/MAP2K7 -> MAPK8/MAPK10/MAPK9 (phosphorylation)
* MAPK8/MAPK10/MAPK9 -> JUN (phosphorylation)
* MAP2K3 -> MAPK1; MAPK13 group (MAPK13, MAPK14, MAPK12, MAPK11) (phosphorylation)
* MAPK13 group -> JUN
* GAPDH -> the complex of TRADD + TRAF2 + 134169366 [BIRC2_3]
* RHOB -> AKT1/AKT3/AKT2 (indirect effect)
* AKT1/AKT3/AKT2 -| CASP3 (indirect effect)

Genes:
* GAPDH (134162892): glyceraldehyde 3-phosphate dehydrogenase (phosphorylating) [K00134; EC 1.2.1.12]
* PIK3C3 (134160930): phosphatidylinositol 3-kinase [K00914; EC 2.7.1.137]
* PIK3CA (134155599): phosphatidylinositol-4,5-bisphosphate 3-kinase catalytic subunit alpha/beta/delta [K00922; EC 2.7.1.153]
* PIK3CD (134156362): phosphatidylinositol-4,5-bisphosphate 3-kinase catalytic subunit alpha/beta/delta [K00922; EC 2.7.1.153]
* PIK3CB (134160838): phosphatidylinositol-4,5-bisphosphate 3-kinase catalytic subunit alpha/beta/delta [K00922; EC 2.7.1.153]
* PIK3C2B (134156937): phosphatidylinositol-4-phosphate 3-kinase [K00923; EC 2.7.1.154]
* PIK3C2A (134158689): phosphatidylinositol-4-phosphate 3-kinase [K00923; EC 2.7.1.154]
* PIK3C2G (134162647): phosphatidylinositol-4-phosphate 3-kinase [K00923; EC 2.7.1.154]
* CTNNB1 (134162891): catenin beta 1 [K02105]
* BCL2 (134163148): apoptosis regulator Bcl-2 [K02161]
* CASP3 (134169536): caspase 3 [K02187; EC 3.4.22.56]
* NFKB1 (134173046): nuclear factor NF-kappa-B p105 subunit [K02580]
* TCF7 (134173744): transcription factor 7 [K02620]
* SKP1 (134173748): S-phase kinase-associated protein 1 [K03094]
* TNFRSF1A (134163563): tumor necrosis factor receptor superfamily member 1A [K03158]
* TRADD (134158858): tumor necrosis factor receptor type 1-associated DEATH domain protein [K03171]
* TRAF2 (134162303): TNF receptor-associated factor 2 [K03173; EC 2.3.2.27]
* TXN2 (134155485): thioredoxin [K03671]
* RAF1 (134164591): RAF proto-oncogene serine/threonine-protein kinase [K04366; EC 2.7.11.1]
* MAP2K1 (134155031): mitogen-activated protein kinase kinase 1 [K04368; EC 2.7.12.2]
* MAP2K2 (134166987): mitogen-activated protein kinase kinase 2 [K04369; EC 2.7.12.2]
* MAPK1 (134170228): mitogen-activated protein kinase 1/3 [K04371; EC 2.7.11.24]
* MYC (134167882): Myc proto-oncogene protein [K04377]
* CDC42 (134167556): cell division control protein 42 [K04393]
* CASP7 (134158189): caspase 7 [K04397; EC 3.4.22.60]
* TAB1 (134164571): TAK1-binding protein 1 [K04403]
* TAB2 (134175676): TAK1-binding protein 2 [K04404]
* MAP3K7 (134158459): mitogen-activated protein kinase kinase kinase 7 [K04427; EC 2.7.11.25]
* MAP2K4 (134159539): mitogen-activated protein kinase kinase 4 [K04430; EC 2.7.12.2]
* MAP2K7 (134155495): mitogen-activated protein kinase kinase 7 [K04431; EC 2.7.12.2]
* MAP2K3 (134170012): mitogen-activated protein kinase kinase 3 [K04432; EC 2.7.12.2]
* FLNA (134172436): filamin-A [K04437]
* MAPK8 (134157610): mitogen-activated protein kinase 8/9/10 (c-Jun N-terminal kinase) [K04440; EC 2.7.11.24]
* MAPK10 (134166110): mitogen-activated protein kinase 8/9/10 (c-Jun N-terminal kinase) [K04440; EC 2.7.11.24]
* MAPK9 (134173696): mitogen-activated protein kinase 8/9/10 (c-Jun N-terminal kinase) [K04440; EC 2.7.11.24]
* MAPK13 (134167212): p38 MAP kinase [K04441; EC 2.7.11.24]
* MAPK14 (134167214): p38 MAP kinase [K04441; EC 2.7.11.24]
* MAPK12 (134171733): p38 MAP kinase [K04441; EC 2.7.11.24]
* MAPK11 (134171735): p38 MAP kinase [K04441; EC 2.7.11.24]
* JUN (134165930): transcription factor AP-1 [K04448]
* AKT1 (134168417): RAC serine/threonine-protein kinase [K04456; EC 2.7.11.1]
* AKT3 (134173394): RAC serine/threonine-protein kinase [K04456; EC 2.7.11.1]
* AKT2 (134174047): RAC serine/threonine-protein kinase [K04456; EC 2.7.11.1]
* CHUK (134155655): inhibitor of nuclear factor kappa-B kinase subunit alpha [K04467; EC 2.7.11.10]
* RHOA (134159571): Ras homolog gene family, member A [K04513]
* 134155049: interleukin 1 beta [K04519]
* TNFSF10 (134155841): tumor necrosis factor ligand superfamily member 10 [K04721]
* MYD88 (134165126): myeloid differentiation primary response protein MyD88 [K04729]
* IRAK4 (134160460): interleukin-1 receptor-associated kinase 4 [K04733; EC 2.7.11.1]
* NFKBIA (134166071): NF-kappa-B inhibitor alpha [K04734]
* LY96 (134171188): lymphocyte antigen 96 [K05400]
* TIRAP (134158649): toll-interleukin 1 receptor (TIR) domain-containing adaptor protein [K05403]
* IL6 (134162697): interleukin 6 [K05405]
* IL18 (134158664): interleukin 18 [K05482]
* 134160300: actin beta/gamma 1 [K05692]
* ACTB (134161029): actin beta/gamma 1 [K05692]
* ACTG1 (134162690): actin beta/gamma 1 [K05692]
* PAK3 (134174867): p21-activated kinase 3 [K05733; EC 2.7.11.1]
* CYFIP2 (134157979): cytoplasmic FMR1 interacting protein [K05749]
* CYFIP1 (134168665): cytoplasmic FMR1 interacting protein [K05749]
* BRK1 (134159586): chromosome 3 open reading frame 10 [K05752]
* ARPC5 (134155258): actin related protein 2/3 complex, subunit 5 [K05754]
* ARPC4 (134170352): actin related protein 2/3 complex, subunit 4 [K05755]
* ARPC1A (134161021): actin related protein 2/3 complex, subunit 1A/1B [K05757]
* ARPC1B (134161022): actin related protein 2/3 complex, subunit 1A/1B [K05757]
* ARPC2 (134158117): actin related protein 2/3 complex, subunit 2 [K05758]
* PFN2 (134155758): profilin [K05759]
* PFN3 (134157150): profilin [K05759]
* PFN1 (134160769): profilin [K05759]
* WASF3 (134161879): WAS protein family, member 3 [K06083]
* 134174856: WAS protein family, member 3 [K06083]
* EXOC4 (134171743): exocyst complex component 4 [K06111]
* IKBKB (134169145): inhibitor of nuclear factor kappa-B kinase subunit beta [K07209; EC 2.7.11.10]
* 134169774: tubulin alpha-1C chain [K07374]
* TUBB1 (134156259): tubulin beta [K07375]
* TUBB3 (134160709): tubulin beta [K07375]
* TUBB4B (134162359): tubulin beta [K07375]
* 134163185: tubulin beta [K07375]
* 134163188: tubulin beta [K07375]
* TUBB6 (134171062): tubulin beta [K07375]
* TUBB (134171849): tubulin beta [K07375]
* RALA (134167133): Ras-related protein Ral-A [K07834]
* RHOB (134157434): Ras homolog gene family, member B [K07856]
* RHOG (134167048): Ras homolog gene family, member G [K07863]
* 134169513: Ras homolog gene family, member G [K07863]
* RAB5A (134155171): Ras-related protein Rab-5A [K07887]
* RAB5B (134169799): Ras-related protein Rab-5B [K07888]
* RAB5C (134168220): Ras-related protein Rab-5C [K07889]
* RAB7A (134172914): Ras-related protein Rab-7A [K07897; EC 3.6.5.2]
* RAB7B (134156944): Ras-related protein Rab-7B [K07898]
* RAB9A (134156049): Ras-related protein Rab-9A [K07899]
* RAB9B (134175061): Ras-related protein Rab-9B [K07900]
* ARF1 (134156152): ADP-ribosylation factor 1/2 [K07937]
* ARF6 (134172484): ADP-ribosylation factor 6 [K07941]
* 134159111: ADP-ribosylation factor-like protein 8 [K07955]
* ARL8A (134167247): ADP-ribosylation factor-like protein 8 [K07955]
* ARL8B (134169646): ADP-ribosylation factor-like protein 8 [K07955]
* 134165600: cytochrome c [K08738]
* RIPK2 (134156492): receptor-interacting serine/threonine-protein kinase 2 [K08846; EC 2.7.11.1]
* MLKL (134158870): mixed lineage kinase domain-like [K08849; EC 2.7.11.1]
* HSP90B1 (134162482): heat shock protein 90kDa beta [K09487]
* 134173475: toll-like receptor 2 [K10159]
* 134175987: toll-like receptor 6 [K10169]
* MYL2 (134161511): myosin regulatory light chain 2 [K10351]
* MYO6 (134158378): myosin VI [K10358]
* KIF5B (134162959): kinesin family member 5 (plus-end-directed kinesin ATPase) [K10396; EC 5.6.1.3]
* KIF5C (134173604): kinesin family member 5 (plus-end-directed kinesin ATPase) [K10396; EC 5.6.1.3]
* KIF5A (134175498): kinesin family member 5 (plus-end-directed kinesin ATPase) [K10396; EC 5.6.1.3]
* KLC4 (134157158): kinesin light chain [K10407]
* KLC1 (134168393): kinesin light chain [K10407]
* DYNC1H1 (134168352): dynein cytoplasmic 1 heavy chain [K10413]
* DYNC1I2 (134156592): dynein cytoplasmic 1 intermediate chain [K10415]
* DYNC1I1 (134156756): dynein cytoplasmic 1 intermediate chain [K10415]
* DYNLL2 (134162164): dynein light chain 2, cytoplasmic isoform X1 [K10418]
* 134170125: dynein light chain 1, cytoplasmic-like [K10418]
* DYNLRB1 (134156184): dynein light chain roadblock-type [K10419]
* DYNLRB2 (134163445): dynein light chain roadblock-type [K10419]
* DYNLT3 (134166442): dynein light chain Tctex-type 1/3 [K10420]
* DYNLT1 (134175177): dynein light chain Tctex-type 1/3 [K10420]
* DCTN4 (134159217): dynactin 4 [K10426]
* DCTN5 (134161685): dynactin 5 [K10427]
* DCTN6 (134168196): dynactin 6 [K10428]
* ELMO1 (134165480): engulfment and cell motility protein 1 [K12366]
* 134171025: myosin regulatory light chain 2, smooth muscle minor isoform [K12757]
* 134156170: fast skeletal myosin light chain 2 [K12758]
* TAB3 (134158309): TAK1-binding protein 3 [K12793]
* RILP (134162202): Rab-interacting lysosomal protein [K13883]
* 134169366: baculoviral IAP repeat-containing protein 2/3 [K16060]
* ACTR1A (134155106): centractin [K16575]
* ACTR10 (134172513): actin-related protein 10 [K16576]
* EXOC2 (134163168): exocyst complex component 2 [K17637]
* CSE1L (134175840): exportin-2 (importin alpha re-exporter) [K18423]
* CYTH4 (134155428): cytohesin [K18441]
* 134163837: cytohesin [K18441]
* CYTH1 (134167636): cytohesin [K18441]
* CYTH3 (134171685): cytohesin [K18441]
* ACTR3 (134157054): actin-related protein 3 [K18584]
* ACTR3B (134165072): actin-related protein 3 [K18584]
* VPS16 (134172446): vacuolar protein sorting-associated protein 16 [K20180]
* VPS18 (134172571): vacuolar protein sorting-associated protein 18 [K20181]
* VPS33A (134161283): vacuolar protein sorting-associated protein 33A [K20182]
* VPS39 (134172538): Vam6/Vps39-like protein vacuolar protein sorting-associated protein 39 [K20183]
* VPS41 (134167138): vacuolar protein sorting-associated protein 41 [K20184]
* PIK3CG (134173845): phosphatidylinositol-4,5-bisphosphate 3-kinase catalytic subunit gamma [K21289; EC 2.7.1.153]
* FYCO1 (134165253): FYVE and coiled-coil domain-containing protein 1 [K21954]
* PLEKHM1 (134168502): pleckstrin homology domain-containing family M member 1 [K23282]
* KPNA4 (134155729): importin subunit alpha-4/3 [K23583]
* KPNA3 (134157889): importin subunit alpha-4/3 [K23583]
* WASL (134159108): neural Wiskott-Aldrich syndrome protein [K23612]
* KPNA1 (134171092): importin subunit alpha-5 [K23940]

Name of this pathway: Salmonella infection - Pezoporus occidentalis (night parrot)
KEGG pathway pocc05132
Class: Human Diseases > Infectious disease: bacterial

Salmonella infection usually presents as a self-limiting gastroenteritis or the more severe typhoid fever and bacteremia. The common disease-causing Salmonella species in human is a single species, Salmonella enterica, which has numerous serovars. Following intestinal colonization Salmonella inject effector proteins into the host cells using a type III secretion system (T3SS), T3SS1. Then a small group of effector proteins induce rearrangement of the actin cytoskeleton resulting in membrane ruffles and rapid internalization of the bacteria.The T3SS2 is responsible for translocating effector proteins that direct Salmonella-containing vacuole (SCV) maturation. The majority of the bacteria are known to survive and replicate in SCV.
